Butanoate metabolism in Massilibacterium senegalense DSM 100455
Subsystem of AGORA2 Massilibacterium senegalense DSM 100455, a genome-scale metabolic model of Massilibacterium senegalense DSM 100455, version 2.01. It holds 4 reactions and 8 genes.
Reactions are grouped by the subsystem they have in other AGORA2 strains.

1. acyl-CoA dehydrogenase (butanoyl-CoA), EC 1.3.3.6, 1.3.8.1, 1.3.8.7
   Butanoyl-CoA + Flavin adenine dinucleotide oxidized <=> crotonoyl-CoA(4-) + Flavin adenine dinucleotide reduced  (cytoplasm)
   Genes: BN1372_RS00730 or BN1372_RS12895 or BN1372_RS01995 or BN1372_RS12900
   MetaNetX MNXR81478

2. glutaryl-CoA dehydrogenase, EC 1.3.8.6
   Flavin adenine dinucleotide oxidized + glutaryl-CoA(5-) + proton => crotonoyl-CoA(4-) + Carbon dioxide + Flavin adenine dinucleotide reduced  (cytoplasm)
   Genes: BN1372_RS00730
   MetaNetX MNXR83034

3. Hydroxymethylglutaryl-CoA lyase, EC 4.1.3.4
   Hydroxymethylglutaryl-CoA => Acetoacetate + Acetyl-CoA  (cytoplasm)
   Genes: BN1372_RS09740
   MetaNetX MNXR2984

4. acetoacetyl-CoA reductase reversible
   Acetoacetyl-CoA + proton + Nicotinamide adenine dinucleotide phosphate - reduced => (S)-3-hydroxybutanoyl-CoA(4-) + Nicotinamide adenine dinucleotide phosphate  (cytoplasm)
   Genes: BN1372_RS12905 or BN1372_RS01990 or BN1372_RS11475